2172545.9 (emmamglass/ProbioticsAndWomensHealth): genome-scale metabolic model of Streptococcus halitosis
File 2172545.9.sbml in the GitHub repository emmamglass/ProbioticsAndWomensHealth.

The model has 959 reactions, 1038 metabolites and 670 genes. Metabolites by compartment: cytosol 988, extracellular 50.
The model file names no subsystems; reactions are grouped by the subsystem or pathway that their identifiers have in BiGG, VMH, KEGG or MetaCyc, so a group may be only a fragment of its pathway.

Subsystems (reactions, genes):
- Reactions with no subsystem: 83, 91
- Purine metabolism: 76, 69
- Pyrimidine metabolism: 68, 52
- Exchange and demand reactions: 51, 0
- Transport: 44, 0
- Fatty acid biosynthesis: 36, 14
- Galactose metabolism: 27, 29
- Glycolysis / Gluconeogenesis: 25, 34
- Cysteine and methionine metabolism: 25, 24
- Metabolism of xenobiotics by cytochrome P450: 20, 2
- Phenylalanine, tyrosine and tryptophan biosynthesis: 19, 32
- Pentose phosphate pathway: 17, 21
- Arginine and proline metabolism: 17, 22
- Valine, leucine and isoleucine biosynthesis: 17, 9
- Folate biosynthesis: 15, 10
- Nicotinate and nicotinamide metabolism: 15, 17
- Starch and sucrose metabolism: 14, 19
- Alanine, aspartate and glutamate metabolism: 14, 20
- One carbon pool by folate: 14, 12
- Amino sugar and nucleotide sugar metabolism: 14, 22
- Glycine, serine and threonine metabolism: 13, 20
- Lysine biosynthesis: 12, 13
- Ubiquinone and other terpenoid-quinone biosynthesis: 12, 5
- Pantothenate and CoA biosynthesis: 12, 12
- Phenylalanine metabolism: 11, 16
- Porphyrin and chlorophyll metabolism: 11, 16
- Riboflavin metabolism: 10, 15
- Glycerophospholipid metabolism: 10, 9
- Valine, leucine and isoleucine degradation: 10, 4
- Terpenoid backbone biosynthesis: 10, 7
- Fructose and mannose metabolism: 9, 17
- Drug metabolism - other enzymes: 9, 12
- Thiamine metabolism: 9, 11
- Pyruvate metabolism: 8, 15
- Fatty acid elongation: 8, 2
- Peptidoglycan biosynthesis: 7, 8
- Benzoate degradation: 6, 5
- Streptomycin biosynthesis: 6, 10
- Aminobenzoate degradation: 6, 12
- Glycerolipid metabolism: 6, 7
- Methane metabolism: 6, 7
- Selenocompound metabolism: 6, 15
- Glutathione metabolism: 6, 9
- Chlorocyclohexane and chlorobenzene degradation: 6, 3
- Vitamin B6 metabolism: 6, 3
- Glucosinolate biosynthesis: 6, 1
- Propanoate metabolism: 5, 8
- Fatty Acid Degradation: 5, 8
- Sphingolipid metabolism: 5, 7
- Limonene and pinene degradation: 4, 1
- Glyoxylate and dicarboxylate metabolism: 4, 6
- Chloroalkane and chloroalkene degradation: 4, 4
- Drug metabolism - cytochrome P450: 4, 2
- Pentose and glucuronate interconversions: 4, 4
- Sulfur metabolism: 4, 4
- D-Alanine metabolism: 3, 4
- Nitrogen metabolism: 3, 8
- Tryptophan metabolism: 3, 6
- D-Glutamine and D-glutamate metabolism: 3, 4
- Nitrotoluene degradation: 3, 1
- Butanoate metabolism: 3, 4
- Inositol phosphate metabolism: 3, 2
- Xylene degradation: 3, 2
- Carbon fixation in photosynthetic organisms: 2, 3
- Aminoacyl-tRNA biosynthesis: 2, 6
- Butirosin and neomycin biosynthesis: 2, 4
- Lipoic acid metabolism: 2, 1
- Naphthalene degradation: 2, 3
- Styrene degradation: 2, 5
- Taurine and hypotaurine metabolism: 2, 4
- Histidine metabolism: 2, 1
- Arachidonic acid metabolism: 2, 4
- Cyanoamino acid metabolism: 2, 2
- Phenylpropanoid biosynthesis: 2, 3
- Biotin metabolism: 2, 2
- Lipopolysaccharide biosynthesis: 2, 2
- acetyl-CoA fermentation to butanoate II: 1, 1
- superpathway of seleno-compound metabolism: 1, 1
- Biosynthesis of ansamycins: 1, 2
- Tyrosine metabolism: 1, 3
- Retinol metabolism: 1, 1
- Steroid hormone biosynthesis: 1, 1
- Penicillin and cephalosporin biosynthesis: 1, 1
- base-degraded thiamine salvage: 1, 2
- N-Glycan biosynthesis: 1, 2
- Glycosphingolipid biosynthesis - ganglio series: 1, 6
- Biosynthesis of unsaturated fatty acids: 1, 2
- pyruvate fermentation to acetate and lactate I: 1, 4
- Synthesis and degradation of ketone bodies: 1, 1
- S-methyl-5'-thioadenosine degradation III: 1, 4
- cyanate degradation: 1, 2
- lactose degradation II: 1, 2
- superpathway of cytosolic glycolysis (plants), pyruvate dehydrogenase and TCA cycle: 1, 1
- trehalose degradation I (low osmolarity): 1, 1
- molybdenum cofactor biosynthesis: 1, 3
- beta-Alanine metabolism: 1, 1
- unsaturated, even numbered fatty acid beta-oxidation: 1, 1
- Citrate cycle (TCA cycle): 1, 2
- Biosynthesis of vancomycin group antibiotics: 1, 1
- Carotenoid biosynthesis: 1, 1
- glycerol degradation V: 1, 2
- Lysine degradation: 1, 2
- Phosphonate and phosphinate metabolism: 1, 1
- fatty acid beta-oxidation II (peroxisome): 1, 1
- Polyketide sugar unit biosynthesis: 1, 1
- assimilatory sulfate reduction II: 1, 0
- iron reduction and absorption: 1, 0
- L-lysine biosynthesis I: 1, 0
- superpathway of fatty acid biosynthesis initiation (E. coli): 1, 0
- L-methionine biosynthesis IV (archaea): 1, 0
- hydrogen production I: 1, 0
- nitrite-dependent anaerobic methane oxidation: 1, 0
- 1,3-propanediol biosynthesis (engineered): 1, 0
- nitrogen fixation II (flavodoxin): 1, 0

Biomass reaction Biomass Reaction: 0.4 Protein biosynthesis + 0.15 RNA transcription + 0.05 DNA replication + 0.05 Lipid + 0.2 Cofactor Pool + 20 H2O + 20 ATP => Biomass + 20 ADP + 20 Phosphate